One subsystem of EMBL GEMs Corynebacterium bovis DSM 20582 CIP 54 80, a genome-scale metabolic model of Corynebacterium bovis DSM 20582 CIP 54 80: 6 reactions and 6 genes.
The model file names no subsystems; reactions are grouped by the subsystem or pathway that their identifiers have in BiGG, VMH, KEGG or MetaCyc, so a group may be only a fragment of its pathway.

reaction | equation | compartment | EC | gene rule | PMID
Isocitrate lyase | Isocitrate => Glyoxylate + Succinate | cytosol | 4.1.3.1 | aceA [WP_010275060_1] | -
Malate synthase | Acetyl-CoA + Glyoxylate + H2O => CoA + H+ + L-Malate | cytosol | 2.3.3.9 | WP_010275057.1 | -
Inorganic diphosphatase | H2O + Diphosphate => H+ + 2 Phosphate | cytosol | 3.6.1.1 | CXF46_RS09865 [WP_010265146_1] or CXF46_RS03765 [WP_050798227_1] | -
Inorganic triphosphatase | H2O + Inorganic triphosphate => H+ + Phosphate + Diphosphate | cytosol | 3.6.1.25 | CXF46_RS03765 [WP_050798227_1] | -
Phosphoenolpyruvate carboxylase | CO2 + H2O + Phosphoenolpyruvate => H+ + Oxaloacetate + Phosphate | cytosol | 4.1.1.31 | WP_010265075.1 | -
Phosphoenolpyruvate carboxykinase | ATP + Oxaloacetate => ADP + CO2 + Phosphoenolpyruvate | cytosol | 4.1.1.49 | CXF46_RS08530 [WP_029157758_1] | -

Genes: aceA, WP_010275057.1, CXF46_RS09865, CXF46_RS03765, WP_010265075.1, CXF46_RS08530

Subsystem: Anaplerotic Reactions